Organism: Vanilla planifolia
Source: MapMan bin assignment (PLAZA 5.0)

Genes assigned to this bin (2):
- HPP92_023439
- HPP92_023440

MapMan bin: RNA biosynthesis > RNA polymerase II-dependent transcription > transcription elongation > ELONGATOR transcription elongation complex > component ELP2
Identifier: 15.3.5.2.2
Parent bin: RNA biosynthesis > RNA polymerase II-dependent transcription > transcription elongation > ELONGATOR transcription elongation complex
